L-methionine biosynthesis via salvage pathway in Ureibacillus terrenus

Class: Amino-acid biosynthesis. Proteins placed by automatic annotation (unreviewed entries).

Sub-pathway: S-methyl-5-thio-alpha-D-ribose 1-phosphate from S-methyl-5'-thioadenosine (hydrolase route)
Step 1 of 2: adenosylhomocysteine nucleosidase (EC 3.2.2.9); methylthioadenosine nucleosidase (EC 3.2.2.16). Genes: mtnN (FKZ59_03620, A0A540V4Z4)
  S-methyl-5'-thioadenosine + H2O = 5-(methylsulfanyl)-D-ribose + adenine [RHEA:13617]
  S-adenosyl-L-homocysteine + H2O = S-(5-deoxy-D-ribos-5-yl)-L-homocysteine + adenine [RHEA:17805]
  5'-deoxyadenosine + H2O = 5-deoxy-D-ribose + adenine [RHEA:29859]
